Protoporphyrin-IX biosynthesis in Geomesophilobacter sediminis

Class: Porphyrin-containing compound metabolism. Proteins placed by automatic annotation (unreviewed entries).

Sub-pathway: 5-aminolevulinate from L-glutamyl-tRNA(Glu)
Step 1 of 2: glutamyl-tRNA reductase (EC 1.2.1.70). Genes: hemA (JFN93_11745, A0A8J7LV49)
  (S)-4-amino-5-oxopentanoate + tRNA(Glu) + NADP(+) = L-glutamyl-tRNA(Glu) + NADPH + H(+) [RHEA:12344]
Step 2 of 2: glutamate-1-semialdehyde 2,1-aminomutase (EC 5.4.3.8). Genes: hemL (JFN93_15010, A0A8J7LWN3)
  (S)-4-amino-5-oxopentanoate = 5-aminolevulinate [RHEA:14265]

Sub-pathway: coproporphyrinogen-III from 5-aminolevulinate
Step 1 of 4: porphobilinogen synthase (EC 4.2.1.24). Genes: hemB (JFN93_11730, A0A8J7J7P9)
  2 5-aminolevulinate = porphobilinogen + 2 H2O + H(+) [RHEA:24064]
Step 2 of 4: hydroxymethylbilane synthase (EC 2.5.1.61). Genes: hemC (JFN93_11740, A0A8J7J3T1)
  4 porphobilinogen + H2O = hydroxymethylbilane + 4 NH4(+) [RHEA:13185]
Step 4 of 4: uroporphyrinogen decarboxylase (EC 4.1.1.37). Genes: hemE (JFN93_13920, A0A8J7JE87)
  uroporphyrinogen III + 4 H(+) = coproporphyrinogen III + 4 CO2 [RHEA:19865]
